Organism: Rattus norvegicus (translated from human by orthology)

Regulation collected from pathway and interaction resources:
A0A0G2JSI8 regulates transcription of [this gene product] [HTRIdb; PMID 20610535]

Target: A0A8I6A7Y8
Identifier: A0A8I6A7Y8